A KEGG organism pathway
Organism: Bartonella machadoae (Prokaryotes > Bacteria > Alphaproteobacteria > Bartonella)
Derived from the reference map by orthology, which does not show that the pathway is active here.

Reaction sequence 1 (genes listed for only part of it):
1. L-Methionine => S-Adenosyl-L-methionine. Orthophosphate + Diphosphate + S-Adenosyl-L-methionine <=> ATP + L-Methionine + H2O (R00177, EC 2.5.1.6). Catalysed by S-adenosylmethionine synthetase: metK (LNM86_01305).
2. S-Adenosyl-L-methionine => S-Adenosyl-L-homocysteine. Reaction R04858. No gene is listed for this step.
3. S-Adenosyl-L-homocysteine => L-Homocysteine. S-Adenosyl-L-homocysteine + H2O <=> Adenosine + L-Homocysteine (R00192, EC 3.13.2.1). Catalysed by adenosylhomocysteinase: ahcY (LNM86_12215).
4. L-Serine + L-Homocysteine => L-Cystathionine. Reaction R01290. No gene is listed for this step.

Further reactions:
  5'-Methylthioadenosine => S-Methyl-5-thio-D-ribose 1-phosphate. 5'-Methylthioadenosine + Orthophosphate <=> Adenine + S-Methyl-5-thio-D-ribose 1-phosphate (R01402, EC 2.4.2.28). Catalysed by purine-nucleoside/S-methyl-5'-thioadenosine phosphorylase / adenosine deaminase: pgeF (LNM86_08885).
  L-Aspartate => 4-Phospho-L-aspartate. ATP + L-Aspartate <=> ADP + 4-Phospho-L-aspartate (R00480, EC 2.7.2.4). Catalysed by aspartate kinase: LNM86_02000.
  4-Phospho-L-aspartate => L-Aspartate 4-semialdehyde. L-Aspartate 4-semialdehyde + Orthophosphate + NADP+ <=> 4-Phospho-L-aspartate + NADPH + H+ (R02291, EC 1.2.1.11). Catalysed by aspartate-semialdehyde dehydrogenase: LNM86_07990.
  L-Aspartate 4-semialdehyde <=> L-Homoserine. L-Homoserine + NAD+ <=> L-Aspartate 4-semialdehyde + NADH + H+ (R01773, EC 1.1.1.3). Catalysed by homoserine dehydrogenase: LNM86_05065.
  L-Aspartate 4-semialdehyde <=> L-Homoserine. L-Homoserine + NADP+ <=> L-Aspartate 4-semialdehyde + NADPH + H+ (R01775, EC 1.1.1.3). Catalysed by homoserine dehydrogenase: LNM86_05065.
  2-Oxobutanoate <=> (S)-2-Aminobutanoate. (S)-2-Aminobutanoate + 2-Oxoglutarate <=> 2-Oxobutanoate + L-Glutamate (R10991, EC 2.6.1.42). Catalysed by branched-chain amino acid aminotransferase: LNM86_05075.
  (S)-2-Aminobutanoate => gamma-L-Glutamyl-L-2-aminobutyrate. ATP + L-Glutamate + (S)-2-Aminobutanoate <=> ADP + Orthophosphate + gamma-L-Glutamyl-L-2-aminobutyrate (R10993, EC 6.3.2.2). Catalysed by glutamate---cysteine ligase: LNM86_01970.
  3-Sulfino-L-alanine => 3-Sulfinylpyruvate. 3-Sulfino-L-alanine + 2-Oxoglutarate <=> 3-Sulfinylpyruvate + L-Glutamate (R02619, EC 2.6.1.1). Catalysed by aspartate aminotransferase: LNM86_08800.
  L-Cysteine <=> Mercaptopyruvate. L-Cysteine + 2-Oxoglutarate <=> Mercaptopyruvate + Glutamate (R00896, EC 2.6.1.1). Catalysed by aspartate aminotransferase: LNM86_08800.
  L-Cysteate <=> 3-Sulfopyruvate. L-Cysteate + 2-Oxoglutarate <=> 3-Sulfopyruvate + L-Glutamate (R02433, EC 2.6.1.1). Catalysed by aspartate aminotransferase: LNM86_08800.
  L-Serine => Dehydroalanine. L-Serine <=> Dehydroalanine + H2O (R00590, EC 4.3.1.17). Catalysed by L-serine dehydratase: LNM86_02315.
  O-Phospho-L-serine <=> 3-Phosphonooxypyruvate. O-Phospho-L-serine + 2-Oxoglutarate <=> 3-Phosphonooxypyruvate + L-Glutamate (R04173, EC 2.6.1.52). Catalysed by phosphoserine aminotransferase: LNM86_01840.
  (2R)-3-Sulfolactate <=> 3-Sulfopyruvate. (2R)-3-Sulfolactate + NAD+ <=> 3-Sulfopyruvate + NADH + H+ (R07136, EC 1.1.1.37). Catalysed by malate dehydrogenase: mdh (LNM86_11995).

The pathway described above: Cysteine and methionine metabolism - Bartonella machadoae
KEGG pathway bmac00270
Class: Metabolism > Amino acid metabolism
